One subsystem of EMBL GEMs Caldilinea aerophila DSM 14535 NBRC 104270, a genome-scale metabolic model of Caldilinea aerophila DSM 14535 NBRC 104270: 6 reactions and 8 genes.
The model file names no subsystems; reactions are grouped by the subsystem or pathway that their identifiers have in BiGG, VMH, KEGG or MetaCyc, so a group may be only a fragment of its pathway.

- Isocitrate => Glyoxylate + Succinate in the cytosol. Isocitrate lyase (EC 4.1.3.1), encoded by WP_014432800.1.
- L-Malate + NADP+ => CO2 + NADPH + Pyruvate in the cytosol. Malic enzyme (NADP) (EC 1.1.1.40), encoded by WP_014432718.1.
- H2O + Diphosphate => H+ + 2 Phosphate in the cytosol. Inorganic diphosphatase (EC 3.6.1.1), encoded by WP_014431356.1 or WP_014432814.1 or WP_014434926.1.
- H2O + Inorganic triphosphate => H+ + Phosphate + Diphosphate in the cytosol. Inorganic triphosphatase (EC 3.6.1.25), encoded by WP_014431356.1 or WP_014432814.1.
- CO2 + H2O + Phosphoenolpyruvate => H+ + Oxaloacetate + Phosphate in the cytosol. Phosphoenolpyruvate carboxylase (EC 4.1.1.31), encoded by WP_014434395.1.
- ATP + Oxaloacetate => ADP + CO2 + Phosphoenolpyruvate in the cytosol. Phosphoenolpyruvate carboxykinase (EC 4.1.1.49), encoded by WP_014431901.1 or WP_014433377.1.

Genes: WP_014432800.1, WP_014432718.1, WP_014431356.1, WP_014432814.1, WP_014434926.1, WP_014434395.1, WP_014431901.1, WP_014433377.1

Subsystem: Anaplerotic Reactions